Pentose and glucuronate interconversions - Aquabacterium olei
KEGG pathway aon00040
Organism: Aquabacterium olei (Prokaryotes > Bacteria > Betaproteobacteria > Aquabacterium)
Genes are placed on KEGG's reference pathway by orthology. The organism may not use every step.
Class: Metabolism > Carbohydrate metabolism

[Reactions]
- UDP-glucose <=> UDP-glucuronate. UDP-glucose + H2O + 2 NAD+ <=> UDP-glucuronate + 2 NADH + 2 H+ (R00286, EC 1.1.1.22). Catalysed by UDPglucose 6-dehydrogenase: DEH84_17170.
- D-Ribulose 5-phosphate <=> D-Xylulose 5-phosphate (R01529, EC 5.1.3.1). Catalysed by ribulose-phosphate 3-epimerase: DEH84_00605.
